Chorismate biosynthesis in Thalassiosira oceanica

Class: Metabolic intermediate biosynthesis. Proteins placed by automatic annotation (unreviewed entries).

Sub-pathway: chorismate from D-erythrose 4-phosphate and phosphoenolpyruvate
Step 1 of 7: 3-deoxy-7-phosphoheptulonate synthase (EC 2.5.1.54). Genes: THAOC_33486 (K0R439)
  D-erythrose 4-phosphate + phosphoenolpyruvate + H2O = 7-phospho-2-dehydro-3-deoxy-D-arabino-heptonate + phosphate [RHEA:14717]
Step 6 of 7: 3-phosphoshikimate 1-carboxyvinyltransferase (EC 2.5.1.19). Genes: THAOC_04512 (K0T8D0)
  3-phosphoshikimate + phosphoenolpyruvate = 5-O-(1-carboxyvinyl)-3-phosphoshikimate + phosphate [RHEA:21256]
Step 7 of 7: chorismate synthase (EC 4.2.3.5). Genes: THAOC_19884 (K0S4S9)
  5-O-(1-carboxyvinyl)-3-phosphoshikimate = chorismate + phosphate [RHEA:21020]
